Pathway: One carbon pool by folate - Streptomyces albireticuli
KEGG pathway salj00670
Organism: Streptomyces albireticuli (Prokaryotes > Bacteria > Actinomycetota > Streptomyces)
The steps and any description are KEGG's general ones. This genome's genes are matched to them by orthology.
Class: Metabolism > Metabolism of cofactors and vitamins

Methionine degradation (module M00035, complete in this genome):
1. L-Methionine => S-Adenosyl-L-methionine. Orthophosphate + Diphosphate + S-Adenosyl-L-methionine <=> ATP + L-Methionine + H2O (R00177, EC 2.5.1.6). Catalysed by S-adenosylmethionine synthetase: metK (SMD11_5558), metK (SMD11_6761).
2. S-Adenosyl-L-methionine => S-Adenosyl-L-homocysteine. S-Adenosyl-L-methionine + DNA cytosine <=> S-Adenosyl-L-homocysteine + 5-Methylcytosine in DNA (R04858, EC 2.1.1.37). Catalysed by DNA (cytosine-5)-methyltransferase 1: SMD11_3674.
3. S-Adenosyl-L-homocysteine => L-Homocysteine. S-Adenosyl-L-homocysteine + H2O <=> Adenosine + L-Homocysteine (R00192, EC 3.13.2.1). Catalysed by adenosylhomocysteinase: SMD11_4202.
4. L-Serine + L-Homocysteine => L-Cystathionine. L-Serine + L-Homocysteine <=> L-Cystathionine + H2O (R01290, EC 4.2.1.22). Catalysed by cystathionine beta-synthase: SMD11_0978, SMD11_4147.

C1-unit interconversion, prokaryotes (module M00140, partly present):
1. Tetrahydrofolate <=> 5,10-Methylenetetrahydrofolate. 5,10-Methylenetetrahydrofolate + Glycine + H2O <=> Tetrahydrofolate + L-Serine (R00945, EC 2.1.2.1). Catalysed by glycine hydroxymethyltransferase: glyA (SMD11_2106), glyA (SMD11_2213).
2. 5,10-Methylenetetrahydrofolate <=> 5,10-Methenyltetrahydrofolate. 5,10-Methylenetetrahydrofolate + NADP+ <=> 5,10-Methenyltetrahydrofolate + NADPH (R01220, EC 1.5.1.5). Catalysed by methylenetetrahydrofolate dehydrogenase (NADP+) / methenyltetrahydrofolate cyclohydrolase: folD (SMD11_2692).
3. 5,10-Methenyltetrahydrofolate <=> 10-Formyltetrahydrofolate. 5,10-Methenyltetrahydrofolate + H2O <=> 10-Formyltetrahydrofolate + H+ (R01655, EC 3.5.4.9). Catalysed by methylenetetrahydrofolate dehydrogenase (NADP+) / methenyltetrahydrofolate cyclohydrolase: folD.
4. 10-Formyltetrahydrofolate <=> Tetrahydrofolate. Reaction R00943. No gene is listed for this step.

Further reactions:
Betaine aldehyde => Betaine. Betaine aldehyde + NAD+ + H2O <=> Betaine + NADH + 2 H+ (R02565, EC 1.2.1.8). Catalysed by betaine-aldehyde dehydrogenase: betB (SMD11_1920), betB (SMD11_1936), betB (SMD11_2684), SMD11_5797.
Betaine aldehyde => Betaine. Betaine aldehyde + NADP+ + H2O <=> Betaine + NADPH + 2 H+ (R02566, EC 1.2.1.8). Catalysed by betaine-aldehyde dehydrogenase: betB, SMD11_5797.
5-Methyltetrahydrofolate <=> Tetrahydrofolate. 5-Methyltetrahydrofolate + L-Homocysteine <=> Tetrahydrofolate + L-Methionine (R00946, EC 2.1.1.13). Catalysed by 5-methyltetrahydrofolate--homocysteine methyltransferase: metH (SMD11_5358).
Tetrahydrofolate <=> 5,10-Methylenetetrahydrofolate. [Protein]-S8-aminomethyldihydrolipoyllysine + Tetrahydrofolate <=> Dihydrolipoylprotein + 5,10-Methylenetetrahydrofolate + Ammonia (R04125, EC 2.1.2.10). Catalysed by glycine cleavage system T protein (aminomethyltransferase): gcvT (SMD11_2104).
5,10-Methylenetetrahydrofolate <=> Tetrahydrofolate. 5,10-Methylenetetrahydrofolate + dUMP + NADPH + H+ <=> Tetrahydrofolate + dTMP + NADP+ (R06613, EC 2.1.1.148). Catalysed by thymidylate synthase (FAD): SMD11_1222, SMD11_1860.
5,10-Methylenetetrahydrofolate => 5-Methyltetrahydrofolate. 5-Methyltetrahydrofolate + NAD+ <=> 5,10-Methylenetetrahydrofolate + NADH + H+ (R07168, EC 1.5.1.54). Catalysed by methylenetetrahydrofolate reductase (NADH): metF (SMD11_4950).
5,10-Methenyltetrahydrofolate => Folinic acid. Folinic acid <=> 5,10-Methenyltetrahydrofolate + H2O (R02300, EC 2.1.2.10). Catalysed by glycine cleavage system T protein (aminomethyltransferase): gcvT.
Folinic acid => 5,10-Methenyltetrahydrofolate. ATP + Folinic acid + H+ <=> ADP + Orthophosphate + 5,10-Methenyltetrahydrofolate (R02301, EC 6.3.3.2). Catalysed by 5-formyltetrahydrofolate cyclo-ligase: SMD11_4024.
5,10-Methenyltetrahydrofolate => Tetrahydrofolate. 5'-Phosphoribosylglycinamide + 5,10-Methenyltetrahydrofolate + H2O <=> 5'-Phosphoribosyl-N-formylglycinamide + Tetrahydrofolate (R04326, EC 2.1.2.2). Catalysed by phosphoribosylglycinamide formyltransferase 1: purN (SMD11_2695).
10-Formyltetrahydrofolate => Tetrahydrofolate. 10-Formyltetrahydrofolate + H2O <=> Formate + Tetrahydrofolate (R00944, EC 3.5.1.10). Catalysed by formyltetrahydrofolate deformylase: purU (SMD11_2761).
10-Formyltetrahydrofolate <=> Tetrahydrofolate. 10-Formyltetrahydrofolate + 5'-Phosphoribosylglycinamide <=> Tetrahydrofolate + 5'-Phosphoribosyl-N-formylglycinamide (R04325, EC 2.1.2.2). Catalysed by phosphoribosylglycinamide formyltransferase 1: purN.
10-Formyltetrahydrofolate <=> Tetrahydrofolate. 10-Formyltetrahydrofolate + 1-(5'-Phosphoribosyl)-5-amino-4-imidazolecarboxamide <=> Tetrahydrofolate + 1-(5'-Phosphoribosyl)-5-formamido-4-imidazolecarboxamide (R04560, EC 2.1.2.3). Catalysed by phosphoribosylaminoimidazolecarboxamide formyltransferase / IMP cyclohydrolase: purH (SMD11_2694).
L-Homocysteine => L-Methionine. S-Methyl-L-methionine + L-Homocysteine <=> 2 L-Methionine (R11063, EC 2.1.1.10). Catalysed by homocysteine S-methyltransferase: mmuM (SMD11_1634).

Other genes on the map:
SMD11_5718: glycine dehydrogenase [K00281; EC 1.4.4.2]
SMD11_1501: dihydrolipoamide dehydrogenase [K00382; EC 1.8.1.4]
SMD11_4881: dihydrolipoamide dehydrogenase [K00382; EC 1.8.1.4]
gcvH (SMD11_2105): glycine cleavage system protein H [K02437]

Modules complete in this genome:
Methionine degradation (M00035)
Glycine cleavage system (M00621)
